Organism: Beta vulgaris subsp. vulgaris
Source: MapMan bin assignment (MapMan store resource 534)

Pattern-triggered immunity (PTI) network (19):
bv5_108620_fzej, bv5_111200_catn, bv9_212820_ihpx, bv2_045990_dtgq, bv_003800_jpdz, bv7_166430_zjey, bv2_034370_zaaa, bv5_114100_nsqa, bv6_150170_oqyr, bv1_022890_iikq, bv_002600_mhch, bv1_021420_nhrm, bv7_173800_yxri, bv1_021950_mggg, bv1_021970_yuak, bv7_157730_wzhn, bv5_108610_jmxs, bv7_162090_dort, bv9_212860_gqnp

Effector-triggered immunity (ETI) network (15):
bv3_065750_tsee, bv4_078650_rzmp, bv5_119560_weiw, bv3_057750_kgww, bv1_013490_pfgp, bv6_155950_ksro, bv_001370_wxdy, bv9_203570_geqf, bv3_067530_akxu, bv5_116030_pama, bv2_044380_kedt, bv8_201360_snhm, bv4_092000_neqc, bv5_101540_yndf, bv4_092030_ufci

Defense mechanisms (46):
bv3_060740_mupo, bv4_084100_eume, bv1_020540_ffkj, bv5_115750_kuem, bv3_063590_iwys, bv3_060700_pfzp, bv8_198710_frcp, bv4_076450_fddo, bv5_115800_yesy, bv4_076410_wwmd, bv3_050690_qnkw, bv2_045290_kfnw, bv2_041800_zmoa, bv3_060750_yrdi, bv4_076470_axjc, bv3_050680_refk, bv4_076640_ucnj, bv7_158010_kchi, bv3_060720_dkyr, bv3_060780_dpcs, bv4_084090_emej, bv1_020530_anpy, bv3_062960_chhy, bv3_060710_pkjc, bv8_199830_hjkp,
bv3_060730_xzyi, bv4_076040_nyfc, bv4_088340_qgmd, bv4_088330_aknt, bv5_115760_amss, bv5_111120_khxa, bv2_041830_atex, bv8_199180_orei, bv4_088310_wsns, bv7_165350_zxxg, bv4_076420_xtmr, bv6_127470_ijaz, bv5_116330_cygp, bv5_115740_usof, bv5_115790_xndk, bv_012640_iicn, bv5_115780_eato, bv4_076460_gaih, bv7_175500_pqun, bv4_088320_fwja, bv3_053170_ppah

MapMan bin: External stimuli response > pathogen
Identifier: 26.9
Parent bin: External stimuli response
Child terms with annotated genes: External stimuli response > pathogen > pattern-triggered immunity (PTI) network (19); External stimuli response > pathogen > effector-triggered immunity (ETI) network (15); External stimuli response > pathogen > defense mechanisms (46)
